Aspartate biosynthesis I

Organism: Oryza glumaepatula
Source: Plant Reactome R-OGU-1119281; GO: L-aspartate biosynthetic process (GO:0006532)

Inferred computationally, by protein orthology, from the curated rice pathway; names of forms and residue numbers follow that pathway's proteins.

Parent pathway: Amino acid biosynthesis

Steps:

Step 1: Aspartate aminotransferase
Reaction: L-Glu + OA → L-Asp + 2OG
Location: cytosol
Catalysed by: aspartate transaminase, L-aspartate:2-oxoglutarate transaminase activity (EC 2.6.1.1)
Where:
  L-Glu = L-glutamate(1-)
  OA = oxaloacetate(2-)
  L-Asp = L-aspartate(1-)
  2OG = 2-oxoglutarate(2-)
  aspartate transaminase = any of OGLUM02G10140, OGLUM02G37210, OGLUM01G35880, OGLUM06G19040, OGLUM01G43010
Follows, from another pathway: Asparaginase (in Asparagine degradation I)
Leads on, in another pathway, to: Formation of L-Asn catalyzed by asparagine synthase (in Asparagine biosynthesis)

Participating genes (5): OGLUM01G35880, OGLUM01G43010, OGLUM02G10140, OGLUM02G37210, OGLUM06G19040